One subsystem of Hypericibacter-adhaerens (paromita98/RECONSTRUCTION-OF-GENOME-SCALE-METABOLIC-MODEL), a genome-scale metabolic model of Hypericibacter adhaerens: 22 reactions and 6 genes.

1. L-Tryptophan:2-oxoglutarate aminotransferase, EC 2.6.1.1, 2.6.1.57, 2.6.1.27
   2-Oxoglutarate + L-Tryptophan ⇌ L-Glutamate + Indolepyruvate  (cytosol)
   Genes: NZ_CP042582_1_1110883_1112049 or NZ_CP042582_1_1936858_1938024 or NZ_CP042582_1_2632796_2633956
   KEGG R00684; MetaNetX MNXR104947

2. L-Phenylalanine:2-oxoglutarate aminotransferase, EC 2.6.1.1, 2.6.1.57, 2.6.1.27
   2-Oxoglutarate + L-Phenylalanine ⇌ L-Glutamate + Phenylpyruvate  (cytosol)
   Genes: NZ_CP042582_1_1110883_1112049 or NZ_CP042582_1_1936858_1938024 or NZ_CP042582_1_2632796_2633956
   MetaNetX MNXR102631

3. 5-Hydroxy-L-tryptophan:2-oxoglutarate aminotransferase, EC 2.6.1.1, 2.6.1.57, 2.6.1.27
   2-Oxoglutarate + 5-Hydroxy-L-tryptophan ⇌ L-Glutamate + 5-Hydroxyindolepyruvate  (cytosol)
   Genes: NZ_CP042582_1_1110883_1112049 or NZ_CP042582_1_1936858_1938024 or NZ_CP042582_1_2632796_2633956
   MetaNetX MNXR107675

4. L-phenylalanine:pyruvate aminotransferase, EC 2.6.1.58
   Pyruvate + L-Phenylalanine ⇌ L-Alanine + Phenylpyruvate  (cytosol)
   MetaNetX MNXR106646

5. L-tyrosine:pyruvate aminotransferase, EC 2.6.1.58
   Pyruvate + L-Tyrosine ⇌ L-Alanine + p-hydroxyphenylpyruvate  (cytosol)

6. Ethanol:NAD+ oxidoreductase, EC 1.1.1.1
   NAD + Ethanol ⇌ H+ + NADH + Acetaldehyde  (cytosol)
   Genes: NZ_CP042582_1_1403109_1404215
   KEGG R00754; MetaNetX MNXR95725

7. Glycerol:NAD+ oxidoreductase, EC 1.1.1.21, 1.1.1.139
   NAD + Glycerol ⇌ H+ + NADH + D-Glyceraldehyde  (cytosol)
   Genes: NZ_CP042582_1_1403109_1404215 or NZ_CP042582_1_4538686_4539510 or NZ_CP042582_1_4682220_4681402
   KEGG R01036; MetaNetX MNXR95709

8. Retinol:NAD+ oxidoreductase, EC 1.1.1.1
   NAD + Retinol ⇌ H+ + NADH + Retinal  (cytosol)
   Genes: NZ_CP042582_1_1403109_1404215
   KEGG R02124; MetaNetX MNXR103439

9. Propane-1,3-diol:NAD+ 1-oxidoreductase, EC 1.1.1.1
   H+ + NADH + Propanal ⇌ NAD + Optal  (cytosol)
   Genes: NZ_CP042582_1_1403109_1404215
   KEGG R02377; MetaNetX MNXR95727

10. Phenylethylalcohol:NAD+ oxidoreductase, EC 1.1.1.1
   NAD + 2-phenylethanol ⇌ H+ + NADH + alpha-Tolualdehyde  (cytosol)
   Genes: NZ_CP042582_1_1403109_1404215
   KEGG R02611; MetaNetX MNXR95722

11. 4-Hydroxyphenylethanol:NAD+ oxidoreductase, EC 1.1.1.1
   NAD + Tyrosol ⇌ H+ + NADH + 4-Hydroxyphenylacetaldehyde  (cytosol)
   Genes: NZ_CP042582_1_1403109_1404215
   KEGG R04304; MetaNetX MNXR108795

12. rxn03282, EC 1.1.1.1
   NAD + 5beta-Cholestane-3alpha,7alpha,26-triol ⇌ H+ + NADH + 3alpha,7alpha-Dihydroxy-5beta-cholestan-26-al  (cytosol)
   Genes: NZ_CP042582_1_1403109_1404215
   KEGG R04805; MetaNetX MNXR109129

13. 3,4-Dihydroxyphenylethyleneglycol:NAD+ oxidoreductase, EC 1.1.1.1
   NAD + 3,4-Dihydroxyphenylethyleneglycol ⇌ H+ + NADH + 3,4-Dihydroxymandelaldehyde  (cytosol)
   Genes: NZ_CP042582_1_1403109_1404215
   KEGG R04880; MetaNetX MNXR94833

14. 3-Methylbutanol:NAD(P) oxidoreductase, EC 1.1.1.1
   NAD + Isoamyl alcohol ⇌ H+ + NADH + 3-Methylbutanal  (cytosol)
   Genes: NZ_CP042582_1_1403109_1404215
   MetaNetX MNXR95720

15. 1-hydroxymethylnaphthalene:NAD+ oxidoreductase, EC 1.1.1.1
   NAD + 1-Naphthalenemethanol ⇌ H+ + NADH + 1-Naphthaldehyde  (cytosol)
   Genes: NZ_CP042582_1_1403109_1404215
   KEGG R06917; MetaNetX MNXR110642

16. (2-naphthyl)methanol:NAD+ oxidoreductase, EC 1.1.1.1
   NAD + (2-Naphthyl)methanol ⇌ H+ + NADH + 2-Naphthaldehyde  (cytosol)
   Genes: NZ_CP042582_1_1403109_1404215
   KEGG R06927; MetaNetX MNXR110652

17. Trichloroethanol:NAD+ oxidoreductase, EC 1.1.1.1
   H+ + NADH + Chloral hydrate → H2O + NAD + Trichloroethanol  (cytosol)
   Genes: NZ_CP042582_1_1403109_1404215
   KEGG R07105; MetaNetX MNXR110813

18. alcophosphamide:NAD+ oxidoreductase, EC 1.1.1.1
   H+ + NADH + Aldophosphamide ⇌ NAD + Alcophosphamide  (cytosol)
   Genes: NZ_CP042582_1_1403109_1404215
   KEGG R08281; MetaNetX MNXR111836

19. 2-phenyl-1,3-propanediol monocarbamate:NAD+ oxidoreductase, EC 1.1.1.1
   NAD + 2-Phenyl-1,3-propanediol monocarbamate ⇌ H+ + NADH + 3-Carbamoyl-2-phenylpropionaldehyde  (cytosol)
   Genes: NZ_CP042582_1_1403109_1404215
   KEGG R08306; MetaNetX MNXR111858

20. 4-hydroxy-5-phenyltetrahydro-1,3-oxazin-2-one:NAD+ oxidoreductase, EC 1.1.1.1
   NAD + 4-Hydroxy-5-phenyltetrahydro-1,3-oxazin-2-one ⇌ H+ + NADH + 5-Phenyl-1,3-oxazinane-2,4-dione  (cytosol)
   Genes: NZ_CP042582_1_1403109_1404215
   KEGG R08310; MetaNetX MNXR111862

21. trans-3-Chloro-2-propene-1-ol:NAD+ oxidoreductase, EC 1.1.1.1
   NAD + trans-3-Chloro-2-propene-1-ol ⇌ H+ + NADH + 3-Chloroallyl aldehyde  (cytosol)
   Genes: NZ_CP042582_1_1403109_1404215
   KEGG R05233; MetaNetX MNXR109409

22. cis-3-Chloro-2-propene-1-ol:NAD+ oxidoreductase, EC 1.1.1.1
   NAD + cis-3-Chloro-2-propene-1-ol ⇌ H+ + NADH + cis-3-Chloroallyl aldehyde  (cytosol)
   Genes: NZ_CP042582_1_1403109_1404215
   KEGG R05234; MetaNetX MNXR109410

Genes: NZ_CP042582_1_1110883_1112049, NZ_CP042582_1_1936858_1938024, NZ_CP042582_1_2632796_2633956, NZ_CP042582_1_1403109_1404215, NZ_CP042582_1_4538686_4539510, NZ_CP042582_1_4682220_4681402

Subsystem: L-tyrosine degradation III